Pentose phosphate pathway in unclassified Clostridiales 2 (metagenomic species pangenome msp_0302)
Subsystem of Gut microbiome atlas model msp_0302, a genome-scale metabolic model of unclassified Clostridiales 2 (metagenomic species pangenome msp_0302). It holds 8 reactions.
The model file names no subsystems; reactions are grouped by the subsystem or pathway that their identifiers have in BiGG, VMH, KEGG or MetaCyc, so a group may be only a fragment of its pathway.

- ATP + D-Ribose → ADP + ribose-5-phosphate in the cytosol. ATP:D-ribose 5-phosphotransferase (EC 2.7.1.15), no gene assigned.
- ATP + ribose-5-phosphate → AMP + PRPP in the cytosol. ATP:D-ribose-5-phosphate pyrophosphotransferase (EC 2.7.6.1), no gene assigned.
- ribose-5-phosphate ⇌ D-Ribulose5-phosphate in the cytosol. D-Ribose-5-phosphate ketol-isomerase (EC 5.3.1.6), no gene assigned.
- D-Ribulose5-phosphate ⇌ D-Xylulose5-phosphate in the cytosol. D-Ribulose-5-phosphate 3-epimerase (EC 5.1.3.1), no gene assigned.
- Ribose 1-phosphate ⇌ ribose-5-phosphate in the cytosol. D-Ribose 1,5-phosphomutase (EC 5.4.2.2, 5.4.2.7), no gene assigned.
- Glyceraldehyde3-phosphate + Sedoheptulose7-phosphate → ribose-5-phosphate + D-Xylulose5-phosphate in the cytosol. Sedoheptulose-7-phosphate:D-glyceraldehyde-3-phosphate (EC 2.2.1.1), no gene assigned.
- H2O + 6-phospho-D-glucono-1-5-lactone → H+ + 6-Phospho-D-gluconate in the cytosol. 6-Phospho-D-glucono-1,5-lactone lactonohydrolase (EC 3.1.1.31), no gene assigned.
- deoxyribose-1-phosphate ⇌ deoxyribose-5-phosphate in the cytosol. 2-Deoxy-D-ribose 1-phosphate 1,5-phosphomutase (EC 5.4.2.7), no gene assigned.